Threonine biosynthesis in Algicella marina 9Alg 56

Genome GCF_009931615.1 (Alphaproteobacteria); 1 of 3 orthologous groups present.

- ThrC, Threonine synthase (COG0498; EC 4.2.3.1): GO499_RS10990 (WP_161862223.1, 461 aa)
Not found in this genome: ThrB (COG0083), SrkA (COG2334)
